# Chromatin organisation > post-translational histone modification > histone phosphorylation > protein kinase (MLK)

Organism: Marchantia polymorpha
Source: MapMan bin assignment (MapMan store resource 538)

Genes assigned to this bin (1):
- mapoly0030s0052

Identifier: 12.3.3.2
Parent bin: Chromatin organisation > post-translational histone modification > histone phosphorylation
